Menaquinone biosynthesis in Erinaceus europaeus

Class: Quinol/quinone metabolism. Proteins placed by automatic annotation (unreviewed entries).

Member: 4-hydroxybenzoate polyprenyltransferase (EC 2.5.1.39). Genes: UBIAD1 (A0A1S3WSM9)
  menadiol + (2E,6E,10E)-geranylgeranyl diphosphate = menaquinol-4 + diphosphate [RHEA:74083]
  all-trans-decaprenyl diphosphate + 4-hydroxybenzoate = 4-hydroxy-3-(all-trans-decaprenyl)benzoate + diphosphate [RHEA:44564]
